AGORA2 Acinetobacter baumannii AB31: Glyoxylate and dicarboxylate metabolism
Organism: Acinetobacter baumannii AB31
14 reactions and 16 genes.

1. formamidase (FORAMD), EC 3.5.1.49
   Formamide + H2O => Formate + Ammonium  (cytosol)

2. Formate Dehydrogenase (FDH), EC 1.2.1.2
   Formate + NAD+ => CO2 + NADH  (cytosol)
   Genes: Acinetobacter_baumannii_AB31__.RAST.CDS.55 or Acinetobacter_baumannii_AB31__.RAST.CDS.56
   Rhea 15988; KEGG R00519; MetaNetX MNXR99475

3. glu-L[c]:ferredoxin oxidoreductase (transaminating) (GLFRDO), EC 1.4.7.1
   Oxidized ferredoxin + 2 L-glutamate <=> 2-Oxoglutarate + Reduced ferredoxin + L-glutamine  (cytosol)
   Genes: Acinetobacter_baumannii_AB31__.RAST.CDS.622
   MetaNetX MNXR35431

4. Glyoxylate synthase, reversible (GLXS), EC 2.3.3.9
   CoA + H+ + L-malate <=> Acetyl-CoA + glyoxylate + H2O  (cytosol)
   Genes: Acinetobacter_baumannii_AB31__.RAST.CDS.1983
   MetaNetX MNXR3388

5. Glyoxylate Oxidase (GLXO1)
   glyoxylate + H2O + NAD+ => 2 H+ + NADH + oxalate(2-)  (cytosol)
   Genes: Acinetobacter_baumannii_AB31__.RAST.CDS.1449 or Acinetobacter_baumannii_AB31__.RAST.CDS.216 or Acinetobacter_baumannii_AB31__.RAST.CDS.1717 or Acinetobacter_baumannii_AB31__.RAST.CDS.2876 or Acinetobacter_baumannii_AB31__.RAST.CDS.560 or Acinetobacter_baumannii_AB31__.RAST.CDS.1202
   MetaNetX MNXR100304

6. Glycolate dehydrogenase (NAD) (GLYCLTDx), EC 1.1.1.26
   glyoxylate + H+ + NADH => glycolate + NAD+  (cytosol)
   Genes: Acinetobacter_baumannii_AB31__.RAST.CDS.397 and Acinetobacter_baumannii_AB31__.RAST.CDS.397
   MetaNetX MNXR2759

7. Glycolate Dehydrogenase (NADP) (GLYCLTDy), EC 1.1.1.79
   glyoxylate + H+ + NADPH => glycolate + NADP+  (cytosol)
   Genes: Acinetobacter_baumannii_AB31__.RAST.CDS.397 and Acinetobacter_baumannii_AB31__.RAST.CDS.397
   Rhea 10995; KEGG R00465; MetaNetX MNXR100332

8. hydroxypyruvate isomerase (HPYRI), EC 5.3.1.22
   3-hydroxypyruvate <=> 2-Hydroxy-3-oxopropanoate  (cytosol)
   Genes: Acinetobacter_baumannii_AB31__.RAST.CDS.2975
   MetaNetX MNXR3014

9. tartronate semialdehyde reductase irreversible (TRSAR)
   2-Hydroxy-3-oxopropanoate + H+ + NADH => D-glycerate + NAD+  (cytosol)
   Genes: Acinetobacter_baumannii_AB31__.RAST.CDS.861

10. (R,R)-tartrate carboxy-lyase (D-glycerate-forming) (TARCGLYL), EC 4.1.1.73
   H+ + L-tartrate <=> CO2 + D-glycerate  (cytosol)
   Genes: Acinetobacter_baumannii_AB31__.RAST.CDS.1072 and Acinetobacter_baumannii_AB31__.RAST.CDS.1072
   MetaNetX MNXR93735

11. tartronate semialdehyde reductase, NADP (TRSARry), EC 1.1.1.60
   2-Hydroxy-3-oxopropanoate + H+ + NADPH <=> D-glycerate + NADP+  (cytosol)
   Genes: Acinetobacter_baumannii_AB31__.RAST.CDS.861
   MetaNetX MNXR6034

12. Phosphoglycolate Phosphatase (PGLYCP), EC 3.1.3.18
   2-phosphonatoglycolate(3-) + H2O => glycolate + phosphate  (cytosol)
   Genes: Acinetobacter_baumannii_AB31__.RAST.CDS.1050 or Acinetobacter_baumannii_AB31__.RAST.CDS.3108
   MetaNetX MNXR4193

13. tartrate dehydrogenase (TARTRDH), EC 1.1.1.93
   NAD+ + L-tartrate <=> H+ + NADH + Oxaloglycolate  (cytosol)
   Genes: Acinetobacter_baumannii_AB31__.RAST.CDS.1072 and Acinetobacter_baumannii_AB31__.RAST.CDS.1072
   MetaNetX MNXR93883

14. meso-Tartaric acid:NAD+ oxidoreductase (TARTRDH2), EC 1.1.1.93
   NAD+ + meso-Tartrate <=> H+ + NADH + Oxaloglycolate  (cytosol)
   Genes: Acinetobacter_baumannii_AB31__.RAST.CDS.1072 and Acinetobacter_baumannii_AB31__.RAST.CDS.1072
   MetaNetX MNXR7120